Organism: Cellulomonas composti. Proteins placed by automatic annotation (unreviewed entries).

Sub-pathway: dimethylallyl diphosphate from (2E)-4-hydroxy-3-methylbutenyl diphosphate
Step 1 of 1: 4-hydroxy-3-methylbut-2-enyl diphosphate reductase (EC 1.17.7.4). Genes: ispH (CCO02nite_15530, A0A511JA73)
  isopentenyl diphosphate + 2 oxidized [2Fe-2S]-[ferredoxin] + H2O = (2E)-4-hydroxy-3-methylbut-2-enyl diphosphate + 2 reduced [2Fe-2S]-[ferredoxin] + 2 H(+) [RHEA:24488]
  dimethylallyl diphosphate + 2 oxidized [2Fe-2S]-[ferredoxin] + H2O = (2E)-4-hydroxy-3-methylbut-2-enyl diphosphate + 2 reduced [2Fe-2S]-[ferredoxin] + 2 H(+) [RHEA:24825]

Sub-pathway: dimethylallyl diphosphate from isopentenyl diphosphate
Step 1 of 1: isopentenyl-diphosphate Delta-isomerase (EC 5.3.3.2). Genes: idi (CCO02nite_03740, A0A511J6S9)
  isopentenyl diphosphate = dimethylallyl diphosphate [RHEA:23284]

Pathway: dimethylallyl diphosphate biosynthesis (isoprenoid biosynthesis) in Cellulomonas composti.
